L-histidine biosynthesis in Pseudoalteromonas byunsanensis

Class: Amino-acid biosynthesis. Proteins placed by automatic annotation (unreviewed entries).

Sub-pathway: L-histidine from 5-phospho-alpha-D-ribose 1-diphosphate
Step 1 of 9: ATP phosphoribosyltransferase (EC 2.4.2.17). Genes: hisG (BIW53_14630, A0A1S1N4E8)
  1-(5-phospho-beta-D-ribosyl)-ATP + diphosphate = 5-phospho-alpha-D-ribose 1-diphosphate + ATP [RHEA:18473]
Step 3 of 9: phosphoribosyl-AMP cyclohydrolase (EC 3.5.4.19); phosphoribosyl-ATP diphosphatase (EC 3.6.1.31). Genes: hisI (BIW53_14665, A0A1S1N6P0)
  1-(5-phospho-beta-D-ribosyl)-5'-AMP + H2O = 1-(5-phospho-beta-D-ribosyl)-5-[(5-phospho-beta-D-ribosylamino)methylideneamino]imidazole-4-carboxamide [RHEA:20049]
  1-(5-phospho-beta-D-ribosyl)-ATP + H2O = 1-(5-phospho-beta-D-ribosyl)-5'-AMP + diphosphate + H(+) [RHEA:22828]
Step 4 of 9: 1-(5-phosphoribosyl)-5-[(5-phosphoribosylamino)methylideneamino]imidazole-4-carboxamide isomerase (EC 5.3.1.16). Genes: hisA (BIW53_14655, A0A1S1N2T5)
  1-(5-phospho-beta-D-ribosyl)-5-[(5-phospho-beta-D-ribosylamino)methylideneamino]imidazole-4-carboxamide = 5-[(5-phospho-1-deoxy-D-ribulos-1-ylimino)methylamino]-1-(5-phospho-beta-D-ribosyl)imidazole-4-carboxamide [RHEA:15469]
Step 5 of 9: imidazole glycerol-phosphate synthase (EC 4.3.2.10). Genes: hisF (BIW53_14660, A0A1S1N4G6)
  5-[(5-phospho-1-deoxy-D-ribulos-1-ylimino)methylamino]-1-(5-phospho-beta-D-ribosyl)imidazole-4-carboxamide + L-glutamine = D-erythro-1-(imidazol-4-yl)glycerol 3-phosphate + 5-amino-1-(5-phospho-beta-D-ribosyl)imidazole-4-carboxamide + L-glutamate + H(+) [RHEA:24793]
Step 5 of 9: imidazole glycerol-phosphate synthase (EC 4.3.2.10); glutaminase (EC 3.5.1.2). Genes: hisH (BIW53_14650, A0A1S1N3S0)
  5-[(5-phospho-1-deoxy-D-ribulos-1-ylimino)methylamino]-1-(5-phospho-beta-D-ribosyl)imidazole-4-carboxamide + L-glutamine = D-erythro-1-(imidazol-4-yl)glycerol 3-phosphate + 5-amino-1-(5-phospho-beta-D-ribosyl)imidazole-4-carboxamide + L-glutamate + H(+) [RHEA:24793]
  L-glutamine + H2O = L-glutamate + NH4(+) [RHEA:15889]
Step 6 of 9: imidazoleglycerol-phosphate dehydratase (EC 4.2.1.19); histidinol-phosphatase (EC 3.1.3.15). Genes: hisB (BIW53_14645, A0A1S1MZV3)
  D-erythro-1-(imidazol-4-yl)glycerol 3-phosphate = 3-(imidazol-4-yl)-2-oxopropyl phosphate + H2O [RHEA:11040]
  L-histidinol phosphate + H2O = L-histidinol + phosphate [RHEA:14465]
Step 7 of 9: histidinol-phosphate transaminase (EC 2.6.1.9). Genes: BIW53_14640 (A0A1S1N4L6)
  L-histidinol phosphate + 2-oxoglutarate = 3-(imidazol-4-yl)-2-oxopropyl phosphate + L-glutamate [RHEA:23744]
Step 9 of 9: histidinol dehydrogenase (EC 1.1.1.23). Genes: hisD (BIW53_14635, A0A1S1N4S5)
  L-histidinol + 2 NAD(+) + H2O = L-histidine + 2 NADH + 3 H(+) [RHEA:20641]
